# Protein biosynthesis > ribosome biogenesis > rRNA biosynthesis > rRNA transcription

Organism: Prasinoderma coloniale
Source: MapMan bin assignment (PLAZA 5.0)

Protein biosynthesis > ribosome biogenesis > rRNA biosynthesis > rRNA transcription > rDNA chromatin transcription factor (NCL) (1):
PRCOL_00004810

Protein biosynthesis > ribosome biogenesis > rRNA biosynthesis > rRNA transcription > rDNA transcriptional regulator (NOF1) (1):
PRCOL_00003641

Protein biosynthesis > ribosome biogenesis > rRNA biosynthesis > rRNA transcription > rDNA transcriptional regulator (MAS2) (1):
- PRCOL_00001828

Identifier: 17.1.1.1
Parent bin: Protein biosynthesis > ribosome biogenesis > rRNA biosynthesis
Child terms with annotated genes: Protein biosynthesis > ribosome biogenesis > rRNA biosynthesis > rRNA transcription > rDNA chromatin transcription factor (NCL) (1); Protein biosynthesis > ribosome biogenesis > rRNA biosynthesis > rRNA transcription > rDNA transcriptional regulator (NOF1) (1); Protein biosynthesis > ribosome biogenesis > rRNA biosynthesis > rRNA transcription > rDNA transcriptional regulator (MAS2) (1)
